Lipoprotein biosynthesis (diacylglyceryl transfer) in Telluria aromaticivorans

Class: Protein modification. Proteins placed by automatic annotation (unreviewed entries).

Member: phosphatidylglycerol--prolipoprotein diacylglyceryl transferase (EC 2.5.1.145). Genes: lgt (HGB41_07235, A0A7Y2NZ87)
  L-cysteinyl-[prolipoprotein] + a 1,2-diacyl-sn-glycero-3-phospho-(1'-sn-glycerol) = an S-1,2-diacyl-sn-glyceryl-L-cysteinyl-[prolipoprotein] + sn-glycerol 1-phosphate + H(+) [RHEA:56712]
